EMBL GEMs Rickettsia akari str Hartford: Glycerophospholipid metabolism
Organism: Rickettsia akari str Hartford
91 reactions and 7 genes.
The model file names no subsystems; reactions are grouped by the subsystem or pathway that their identifiers have in BiGG, VMH, KEGG or MetaCyc, so a group may be only a fragment of its pathway.

reaction | equation | compartment | EC | gene rule | PMID
2-acyl-glycerophospho-ethanolamine acyltransferase (n-C12:0) | 2-Acyl-sn-glycero-3-phosphoethanolamine (n-C12:0) + ATP + Dodecanoate (n-C12:0) -> AMP + Phosphatidylethanolamine (didodecanoyl, n-C12:0) + Diphosphate | cytosol | - | WP_041816852.1 | -
2-acyl-glycerophospho-ethanolamine acyltransferase (n-C14:0) | 2-Acyl-sn-glycero-3-phosphoethanolamine (n-C14:0) + ATP + Tetradecanoate (n-C14:0) -> AMP + Phosphatidylethanolamine (ditetradecanoyl, n-C14:0) + Diphosphate | cytosol | - | WP_041816852.1 | -
2-acyl-glycerophospho-glycerol acyltransferase (n-C12:0) | 2-Acyl-sn-glycero-3-phosphoglycerol (n-C12:0) + ATP + Dodecanoate (n-C12:0) -> AMP + Phosphatidylglycerol (didodecanoyl, n-C12:0) + Diphosphate | cytosol | - | WP_041816852.1 | -
2-acyl-glycerophospho-glycerol acyltransferase (n-C14:0) | 2-Acyl-sn-glycero-3-phosphoglycerol (n-C14:0) + ATP + Tetradecanoate (n-C14:0) -> AMP + Phosphatidylglycerol (ditetradecanoyl, n-C14:0) + Diphosphate | cytosol | - | WP_041816852.1 | -
Diacylglycerol kinase (n-C14:1) | 1,2-Diacyl-sn-glycerol (ditetradec-7-enoyl, n-C14:1) + ATP -> ADP + H+ + 1,2-ditetradec-7-enoyl-sn-glycerol 3-phosphate | cytosol | - | - | -
CDP-diacylglycerol synthetase (n-C14:1) | CTP + H+ + 1,2-ditetradec-7-enoyl-sn-glycerol 3-phosphate -> CDP-1,2-ditetradec-7-enoylglycerol + Diphosphate | cytosol | 2.7.7.41 | WP_012149554.1 | -
Phosphatidylglycerol synthase (n-C14:1) | CDP-1,2-ditetradec-7-enoylglycerol + Glycerol 3-phosphate -> CMP + H+ + Phosphatidylglycerophosphate (ditetradec-7-enoyl, n-C14:1) | cytosol | - | - | -
Phosphatidylserine syntase (n-C14:1) | CDP-1,2-ditetradec-7-enoylglycerol + L-Serine -> CMP + H+ + Phosphatidylserine (ditetradec-7-enoyl, n-C14:1) | cytosol | - | - | -
Phosphatidylserine decarboxylase (n-C14:1) | H+ + Phosphatidylserine (ditetradec-7-enoyl, n-C14:1) -> CO2 + Phosphatidylethanolamine (ditetradec-7-enoyl, n-C14:1) | cytosol | - | WP_012149298.1 | -
Diacylglycerol kinase (n-C16:1) | 1,2-Diacyl-sn-glycerol (dihexadec-9-enoyl, n-C16:1) + ATP -> ADP + H+ + 1,2-dihexadec-9-enoyl-sn-glycerol 3-phosphate | cytosol | - | - | -
CDP-diacylglycerol synthetase (n-C16:1) | CTP + H+ + 1,2-dihexadec-9-enoyl-sn-glycerol 3-phosphate -> CDP-1,2-dihexadec-9-enoylglycerol + Diphosphate | cytosol | 2.7.7.41 | WP_012149554.1 | -
Phosphatidylglycerol synthase (n-C16:1) | CDP-1,2-dihexadec-9-enoylglycerol + Glycerol 3-phosphate -> CMP + H+ + Phosphatidylglycerophosphate (dihexadec-9-enoyl, n-C16:1) | cytosol | 2.7.8.5 | - | -
Phosphatidylglycerol phosphate phosphatase (n-C16:1) | H2O + Phosphatidylglycerophosphate (dihexadec-9-enoyl, n-C16:1) -> Phosphatidylglycerol (dihexadec-9-enoyl, n-C16:1) + Phosphate | cytosol | 3.1.3.27 | WP_012150004.1 | -
Phosphatidylserine syntase (n-C16:1) | CDP-1,2-dihexadec-9-enoylglycerol + L-Serine -> CMP + H+ + Phosphatidylserine (dihexadec-9-enoyl, n-C16:1) | cytosol | 2.7.8.8 | - | -
Phosphatidylserine decarboxylase (n-C16:1) | H+ + Phosphatidylserine (dihexadec-9-enoyl, n-C16:1) -> CO2 + Phosphatidylethanolamine (dihexadec-9enoyl, n-C16:1) | cytosol | 4.1.1.65 | WP_012149298.1 | -
Diacylglycerol kinase (n-C18:1) | 1,2-Diacyl-sn-glycerol (dioctadec-11-enoyl, n-C18:1) + ATP -> ADP + H+ + 1,2-dioctadec-11-enoyl-sn-glycerol 3-phosphate | cytosol | - | - | -
CDP-diacylglycerol synthetase (n-C18:1) | CTP + H+ + 1,2-dioctadec-11-enoyl-sn-glycerol 3-phosphate -> CDP-1,2-dioctadec-11-enoylglycerol + Diphosphate | cytosol | 2.7.7.41 | WP_012149554.1 | -
Phosphatidylglycerol synthase (n-C18:1) | CDP-1,2-dioctadec-11-enoylglycerol + Glycerol 3-phosphate -> CMP + H+ + Phosphatidylglycerophosphate (dioctadec-11-enoyl, n-C18:1) | cytosol | 2.7.8.5 | - | -
Phosphatidylglycerol phosphate phosphatase (n-C18:1) | H2O + Phosphatidylglycerophosphate (dioctadec-11-enoyl, n-C18:1) -> Phosphatidylglycerol (dioctadec-11-enoyl, n-C18:1) + Phosphate | cytosol | 3.1.3.27 | WP_012150004.1 | -
Phosphatidylserine syntase (n-C18:1) | CDP-1,2-dioctadec-11-enoylglycerol + L-Serine -> CMP + H+ + Phosphatidylserine (dioctadec-11-enoyl, n-C18:1) | cytosol | 2.7.8.8 | - | -
Phosphatidylserine decarboxylase (n-C18:1) | H+ + Phosphatidylserine (dioctadec-11-enoyl, n-C18:1) -> CO2 + Phosphatidylethanolamine (dioctadec-11-enoyl, n-C18:1) | cytosol | 4.1.1.65 | WP_012149298.1 | -
Lysophospholipase L2 (2-acylglycerophosphoethanolamine, n-C14:1) | 2-Acyl-sn-glycero-3-phosphoethanolamine (n-C14:1) + H2O -> Sn-Glycero-3-phosphoethanolamine + H+ + Tetradecenoate (n-C14:1) | cytosol | - | - | -
Glycerophosphodiester phosphodiesterase (Glycerophosphoethanolamine) | Sn-Glycero-3-phosphoethanolamine + H2O -> Ethanolamine + Glycerol 3-phosphate + H+ | cytosol | 3.1.4.46 | - | -
Glycerol-3-phosphate acyltransferase (C14:1) | Glycerol 3-phosphate + Cis-tetradec-7-enoyl-[acyl-carrier protein] (n-C14:1) -> 1-tetradec-7-enoyl-sn-glycerol 3-phosphate + Acyl carrier protein | cytosol | 2.3.1.15 | - | -
1-tetradec-7-enoyl-sn-glycerol 3-phosphate O-acyltransferase (n-C14:1) | 1-tetradec-7-enoyl-sn-glycerol 3-phosphate + Cis-tetradec-7-enoyl-[acyl-carrier protein] (n-C14:1) -> Acyl carrier protein + 1,2-ditetradec-7-enoyl-sn-glycerol 3-phosphate | cytosol | 2.3.1.51 | - | -
Glycerol-3-phosphate acyltransferase (C16:0) | Glycerol 3-phosphate + Palmitoyl-ACP (n-C16:0ACP) -> 1-hexadecanoyl-sn-glycerol 3-phosphate + Acyl carrier protein | cytosol | 2.3.1.15 | - | -
1-hexadecanoyl-sn-glycerol 3-phosphate O-acyltransferase (n-C16:0) | 1-hexadecanoyl-sn-glycerol 3-phosphate + Palmitoyl-ACP (n-C16:0ACP) -> Acyl carrier protein + 1,2-dihexadecanoyl-sn-glycerol 3-phosphate | cytosol | 2.3.1.51 | WP_041816774.1 | -
CDP-diacylglycerol synthetase (n-C16:0) | CTP + H+ + 1,2-dihexadecanoyl-sn-glycerol 3-phosphate -> CDP-1,2-dihexadecanoylglycerol + Diphosphate | cytosol | 2.7.7.41 | WP_012149554.1 | -
Phosphatidylglycerol synthase (n-C16:0) | CDP-1,2-dihexadecanoylglycerol + Glycerol 3-phosphate -> CMP + H+ + Phosphatidylglycerophosphate (dihexadecanoyl, n-C16:0) | cytosol | 2.7.8.5 | - | -
Phosphatidylglycerol phosphate phosphatase (n-C16:0) | H2O + Phosphatidylglycerophosphate (dihexadecanoyl, n-C16:0) -> Phosphatidylglycerol (dihexadecanoyl, n-C16:0) + Phosphate | cytosol | 3.1.3.27 | WP_012150004.1 | -
Phosphatidylserine syntase (n-C16:0) | CDP-1,2-dihexadecanoylglycerol + L-Serine -> CMP + H+ + Phosphatidylserine (dihexadecanoyl, n-C16:0) | cytosol | 2.7.8.8 | WP_012149299.1 | -
Phosphatidylserine decarboxylase (n-C16:0) | H+ + Phosphatidylserine (dihexadecanoyl, n-C16:0) -> CO2 + Phosphatidylethanolamine (dihexadecanoyl, n-C16:0) | cytosol | 4.1.1.65 | WP_012149298.1 | -
Glycerol-3-phosphate acyltransferase (C16:1) | Glycerol 3-phosphate + Cis-hexadec-9-enoyl-[acyl-carrier protein] (n-C16:1) -> 1-hexadec-9-enoyl-sn-glycerol 3-phosphate + Acyl carrier protein | cytosol | 2.3.1.15 | - | -
1-hexadec-7-enoyl-sn-glycerol 3-phosphate O-acyltransferase (n-C16:1) | 1-hexadec-9-enoyl-sn-glycerol 3-phosphate + Cis-hexadec-9-enoyl-[acyl-carrier protein] (n-C16:1) -> Acyl carrier protein + 1,2-dihexadec-9-enoyl-sn-glycerol 3-phosphate | cytosol | 2.3.1.51 | - | -
Glycerol-3-phosphate acyltransferase (C18:0) | Glycerol 3-phosphate + Octadecanoyl-ACP (n-C18:0ACP) -> 1-octadecanoyl-sn-glycerol 3-phosphate + Acyl carrier protein | cytosol | 2.3.1.15 | - | -
1-octadecanoyl-sn-glycerol 3-phosphate O-acyltransferase (n-C18:0) | 1-octadecanoyl-sn-glycerol 3-phosphate + Octadecanoyl-ACP (n-C18:0ACP) -> Acyl carrier protein + 1,2-dioctadecanoyl-sn-glycerol 3-phosphate | cytosol | 2.3.1.51 | - | -
CDP-diacylglycerol synthetase (n-C18:0) | CTP + H+ + 1,2-dioctadecanoyl-sn-glycerol 3-phosphate -> CDP-1,2-dioctadecanoylglycerol + Diphosphate | cytosol | 2.7.7.41 | WP_012149554.1 | -
Phosphatidylglycerol synthase (n-C18:0) | CDP-1,2-dioctadecanoylglycerol + Glycerol 3-phosphate -> CMP + H+ + Phosphatidylglycerophosphate (dioctadecanoyl, n-C18:0) | cytosol | 2.7.8.5 | - | -
Phosphatidylglycerol phosphate phosphatase (n-C18:0) | H2O + Phosphatidylglycerophosphate (dioctadecanoyl, n-C18:0) -> Phosphatidylglycerol (dioctadecanoyl, n-C18:0) + Phosphate | cytosol | 3.1.3.27 | WP_012150004.1 | -
Phosphatidylserine syntase (n-C18:0) | CDP-1,2-dioctadecanoylglycerol + L-Serine -> CMP + H+ + Phosphatidylserine (dioctadecanoyl, n-C18:0) | cytosol | 2.7.8.8 | WP_012149299.1 | -
Phosphatidylserine decarboxylase (n-C18:0) | H+ + Phosphatidylserine (dioctadecanoyl, n-C18:0) -> CO2 + Phosphatidylethanolamine (dioctadecanoyl, n-C18:0) | cytosol | 4.1.1.65 | WP_012149298.1 | -
Glycerol-3-phosphate acyltransferase (C18:1) | Glycerol 3-phosphate + Cis-octadec-11-enoyl-[acyl-carrier protein] (n-C18:1) -> 1-octadec-11-enoyl-sn-glycerol 3-phosphate + Acyl carrier protein | cytosol | 2.3.1.15 | - | -
1-octadec-7-enoyl-sn-glycerol 3-phosphate O-acyltransferase (n-C18:1) | 1-octadec-11-enoyl-sn-glycerol 3-phosphate + Cis-octadec-11-enoyl-[acyl-carrier protein] (n-C18:1) -> Acyl carrier protein + 1,2-dioctadec-11-enoyl-sn-glycerol 3-phosphate | cytosol | 2.3.1.51 | - | -
Glycerol-3-phosphate dehydrogenase (NAD) | Glycerol 3-phosphate + NAD+ <-> Dihydroxyacetone phosphate + H+ + NADH | cytosol | 1.1.1.94 | WP_012149581.1 | -
2-acyl-glycerophospho-ethanolamine acyltransferase (n-C14:1) | 2-Acyl-sn-glycero-3-phosphoethanolamine (n-C14:1) + ATP + Tetradecenoate (n-C14:1) -> AMP + Phosphatidylethanolamine (ditetradec-7-enoyl, n-C14:1) + Diphosphate | cytosol | - | WP_041816852.1 | -
2-acyl-glycerophospho-glycerol acyltransferase (n-C14:1) | 2-Acyl-sn-glycero-3-phosphoglycerol (n-C14:1) + ATP + Tetradecenoate (n-C14:1) -> AMP + Phosphatidylglycerol (ditetradec-7-enoyl, n-C14:1) + Diphosphate | cytosol | - | WP_041816852.1 | -
Lysophospholipase L2 (2-acylglycerophosphoglycerol, n-C14:1) | 2-Acyl-sn-glycero-3-phosphoglycerol (n-C14:1) + H2O -> Glycerophosphoglycerol + H+ + Tetradecenoate (n-C14:1) | cytosol | - | - | -
Glycerophosphodiester phosphodiesterase (Glycerophosphoglycerol) | Glycerophosphoglycerol + H2O -> Glycerol + Glycerol 3-phosphate + H+ | cytosol | 3.1.4.46 | - | -
Lysophospholipase L2 (2-acylglycerophosphoglycerol, n-C16:0) | 2-Acyl-sn-glycero-3-phosphoglycerol (n-C16:0) + H2O -> Glycerophosphoglycerol + H+ + Hexadecanoate (n-C16:0) | cytosol | - | - | -
2-acyl-glycerophospho-ethanolamine acyltransferase (n-C16:0) | 2-Acyl-sn-glycero-3-phosphoethanolamine (n-C16:0) + ATP + Hexadecanoate (n-C16:0) -> AMP + Phosphatidylethanolamine (dihexadecanoyl, n-C16:0) + Diphosphate | cytosol | 2.3.1.40 | WP_041816852.1 | -
2-acyl-glycerophospho-glycerol acyltransferase (n-C16:0) | 2-Acyl-sn-glycero-3-phosphoglycerol (n-C16:0) + ATP + Hexadecanoate (n-C16:0) -> AMP + Phosphatidylglycerol (dihexadecanoyl, n-C16:0) + Diphosphate | cytosol | - | WP_041816852.1 | -
Lysophospholipase L2 (2-acylglycerophosphoglycerol, n-C16:1) | 2-Acyl-sn-glycero-3-phosphoglycerol (n-C16:1) + H2O -> Glycerophosphoglycerol + H+ + Hexadecenoate (n-C16:1) | cytosol | - | - | -
2-acyl-glycerophospho-ethanolamine acyltransferase (n-C16:1) | 2-Acyl-sn-glycero-3-phosphoethanolamine (n-C16:1) + ATP + Hexadecenoate (n-C16:1) -> AMP + Phosphatidylethanolamine (dihexadec-9enoyl, n-C16:1) + Diphosphate | cytosol | - | WP_041816852.1 | -
2-acyl-glycerophospho-glycerol acyltransferase (n-C16:1) | 2-Acyl-sn-glycero-3-phosphoglycerol (n-C16:1) + ATP + Hexadecenoate (n-C16:1) -> AMP + Phosphatidylglycerol (dihexadec-9-enoyl, n-C16:1) + Diphosphate | cytosol | - | WP_041816852.1 | -
Lysophospholipase L2 (2-acylglycerophosphoglycerol, n-C18:0) | 2-Acyl-sn-glycero-3-phosphoglycerol (n-C18:0) + H2O -> Glycerophosphoglycerol + H+ + Octadecanoate (n-C18:0) | cytosol | - | - | -
2-acyl-glycerophospho-ethanolamine acyltransferase (n-C18:0) | 2-Acyl-sn-glycero-3-phosphoethanolamine (n-C18:0) + ATP + Octadecanoate (n-C18:0) -> AMP + Phosphatidylethanolamine (dioctadecanoyl, n-C18:0) + Diphosphate | cytosol | 2.3.1.40 | WP_041816852.1 | -
2-acyl-glycerophospho-glycerol acyltransferase (n-C18:0) | 2-Acyl-sn-glycero-3-phosphoglycerol (n-C18:0) + ATP + Octadecanoate (n-C18:0) -> AMP + Phosphatidylglycerol (dioctadecanoyl, n-C18:0) + Diphosphate | cytosol | - | WP_041816852.1 | -
Lysophospholipase L2 (2-acylglycerophosphoglycerol, n-C18:1) | 2-Acyl-sn-glycero-3-phosphoglycerol (n-C18:1) + H2O -> Glycerophosphoglycerol + H+ + Octadecenoate (n-C18:1) | cytosol | - | - | -
2-acyl-glycerophospho-ethanolamine acyltransferase (n-C18:1) | 2-Acyl-sn-glycero-3-phosphoethanolamine (n-C18:1) + ATP + Octadecenoate (n-C18:1) -> AMP + Phosphatidylethanolamine (dioctadec-11-enoyl, n-C18:1) + Diphosphate | cytosol | - | WP_041816852.1 | -
2-acyl-glycerophospho-glycerol acyltransferase (n-C18:1) | 2-Acyl-sn-glycero-3-phosphoglycerol (n-C18:1) + ATP + Octadecenoate (n-C18:1) -> AMP + Phosphatidylglycerol (dioctadec-11-enoyl, n-C18:1) + Diphosphate | cytosol | - | WP_041816852.1 | -
Phosphatidate phosphatase (periplasmic, n-C14:1) | H2O + 1,2-ditetradec-7-enoyl-sn-glycerol 3-phosphate -> 1,2-Diacyl-sn-glycerol (ditetradec-7-enoyl, n-C14:1) + Phosphate | periplasm | - | - | -
Phosphatidylglycerol phosphate phosphatase (periplasm, n-C14:1) | H2O + Phosphatidylglycerophosphate (ditetradec-7-enoyl, n-C14:1) -> Phosphatidylglycerol (ditetradec-7-enoyl, n-C14:1) + Phosphate | periplasm | - | WP_012150004.1 | -
Phospholipase A1 (phosphatidylglycerol, n-C14:1) (periplasm) | H2O + Phosphatidylglycerol (ditetradec-7-enoyl, n-C14:1) -> 2-Acyl-sn-glycero-3-phosphoglycerol (n-C14:1) + H+ + Tetradecenoate (n-C14:1) | periplasm | - | - | -
Phosphatidylglycerol phosphate phosphatase (periplasm, n-C16:0) | H2O + Phosphatidylglycerophosphate (dihexadecanoyl, n-C16:0) -> Phosphatidylglycerol (dihexadecanoyl, n-C16:0) + Phosphate | periplasm | 3.1.3.27 | WP_012150004.1 | -
Phospholipase A1 (phosphatidylglycerol, n-C16:0) (periplasm) | H2O + Phosphatidylglycerol (dihexadecanoyl, n-C16:0) -> 2-Acyl-sn-glycero-3-phosphoglycerol (n-C16:0) + H+ + Hexadecanoate (n-C16:0) | periplasm | - | - | -
Phosphatidylglycerol phosphate phosphatase (periplasm, n-C16:1) | H2O + Phosphatidylglycerophosphate (dihexadec-9-enoyl, n-C16:1) -> Phosphatidylglycerol (dihexadec-9-enoyl, n-C16:1) + Phosphate | periplasm | 3.1.3.27 | WP_012150004.1 | -
Cardiolipin synthase (periplasmic, n-C16:1) | 2 Phosphatidylglycerol (dihexadec-9-enoyl, n-C16:1) <-> Cardiolipin (tetrahexadec-9-enoyl, n-C16:1) + Glycerol | periplasm | - | - | -
Cardiolipin hydrolase (periplasm, n-C16:1) | Cardiolipin (tetrahexadec-9-enoyl, n-C16:1) + H2O -> H+ + 1,2-dihexadec-9-enoyl-sn-glycerol 3-phosphate + Phosphatidylglycerol (dihexadec-9-enoyl, n-C16:1) | periplasm | - | - | -
Phosphatidate phosphatase (periplasmic, n-C16:1) | H2O + 1,2-dihexadec-9-enoyl-sn-glycerol 3-phosphate -> 1,2-Diacyl-sn-glycerol (dihexadec-9-enoyl, n-C16:1) + Phosphate | periplasm | - | - | -
Phospholipase A1 (phosphatidylglycerol, n-C16:1) (periplasm) | H2O + Phosphatidylglycerol (dihexadec-9-enoyl, n-C16:1) -> 2-Acyl-sn-glycero-3-phosphoglycerol (n-C16:1) + H+ + Hexadecenoate (n-C16:1) | periplasm | - | - | -
Cardiolipin synthase (periplasmic, n-C18:1) | 2 Phosphatidylglycerol (dioctadec-11-enoyl, n-C18:1) <-> Cardiolipin (tetraoctadec-11-enoyl, n-C18:1) + Glycerol | periplasm | - | - | -
Cardiolipin hydrolase (periplasm, n-C18:1) | Cardiolipin (tetraoctadec-11-enoyl, n-C18:1) + H2O -> H+ + 1,2-dioctadec-11-enoyl-sn-glycerol 3-phosphate + Phosphatidylglycerol (dioctadec-11-enoyl, n-C18:1) | periplasm | - | - | -
Phosphatidate phosphatase (periplasmic, n-C18:1) | H2O + 1,2-dioctadec-11-enoyl-sn-glycerol 3-phosphate -> 1,2-Diacyl-sn-glycerol (dioctadec-11-enoyl, n-C18:1) + Phosphate | periplasm | - | - | -
Phospholipase A1 (phosphatidylglycerol, n-C18:1) (periplasm) | H2O + Phosphatidylglycerol (dioctadec-11-enoyl, n-C18:1) -> 2-Acyl-sn-glycero-3-phosphoglycerol (n-C18:1) + H+ + Octadecenoate (n-C18:1) | periplasm | - | - | -
Phosphatidylglycerol phosphate phosphatase (periplasm, n-C18:0) | H2O + Phosphatidylglycerophosphate (dioctadecanoyl, n-C18:0) -> Phosphatidylglycerol (dioctadecanoyl, n-C18:0) + Phosphate | periplasm | 3.1.3.27 | WP_012150004.1 | -
Phospholipase A1 (phosphatidylglycerol, n-C18:0) (periplasm) | H2O + Phosphatidylglycerol (dioctadecanoyl, n-C18:0) -> 2-Acyl-sn-glycero-3-phosphoglycerol (n-C18:0) + H+ + Octadecanoate (n-C18:0) | periplasm | - | - | -
Phosphatidylglycerol phosphate phosphatase (periplasm, n-C18:1) | H2O + Phosphatidylglycerophosphate (dioctadec-11-enoyl, n-C18:1) -> Phosphatidylglycerol (dioctadec-11-enoyl, n-C18:1) + Phosphate | periplasm | 3.1.3.27 | WP_012150004.1 | -
Phospholipase A1 (phosphatidylethanolamine, n-C12:0) (periplasm) | H2O + Phosphatidylethanolamine (didodecanoyl, n-C12:0) -> 2-Acyl-sn-glycero-3-phosphoethanolamine (n-C12:0) + Dodecanoate (n-C12:0) + H+ | periplasm | - | - | -
Phospholipase A1 (phosphatidylethanolamine, n-C14:0) (periplasm) | H2O + Phosphatidylethanolamine (ditetradecanoyl, n-C14:0) -> 2-Acyl-sn-glycero-3-phosphoethanolamine (n-C14:0) + H+ + Tetradecanoate (n-C14:0) | periplasm | - | - | -
Phospholipase A1 (phosphatidylethanolamine, n-C14:1) (periplasm) | H2O + Phosphatidylethanolamine (ditetradec-7-enoyl, n-C14:1) -> 2-Acyl-sn-glycero-3-phosphoethanolamine (n-C14:1) + H+ + Tetradecenoate (n-C14:1) | periplasm | - | - | -
Phospholipase A1 (phosphatidylethanolamine, n-C16:1) (periplasm) | H2O + Phosphatidylethanolamine (dihexadec-9enoyl, n-C16:1) -> 2-Acyl-sn-glycero-3-phosphoethanolamine (n-C16:1) + H+ + Hexadecenoate (n-C16:1) | periplasm | - | - | -
Phospholipase A1 (phosphatidylethanolamine, n-C18:1) (periplasm) | H2O + Phosphatidylethanolamine (dioctadec-11-enoyl, n-C18:1) -> 2-Acyl-sn-glycero-3-phosphoethanolamine (n-C18:1) + H+ + Octadecenoate (n-C18:1) | periplasm | - | - | -
Phospholipase A1 (phosphatidylglycerol, n-C12:0) (periplasm) | H2O + Phosphatidylglycerol (didodecanoyl, n-C12:0) -> 2-Acyl-sn-glycero-3-phosphoglycerol (n-C12:0) + Dodecanoate (n-C12:0) + H+ | periplasm | - | - | -
Phospholipase A1 (phosphatidylglycerol, n-C14:0) (periplasm) | H2O + Phosphatidylglycerol (ditetradecanoyl, n-C14:0) -> 2-Acyl-sn-glycero-3-phosphoglycerol (n-C14:0) + H+ + Tetradecanoate (n-C14:0) | periplasm | - | - | -
Phospholipase A2 (phosphatidate, n-C18:0) (periplasm) | H2O + 1,2-dioctadecanoyl-sn-glycerol 3-phosphate -> 1-octadecanoyl-sn-glycerol 3-phosphate + H+ + Octadecanoate (n-C18:0) | periplasm | 3.1.1.4 | - | -
Lysophospholipase L1 (2-acylglycerophosphotidate, n-C18:0) (periplasm) | 1-octadecanoyl-sn-glycerol 3-phosphate + H2O -> Glycerol 3-phosphate + H+ + Octadecanoate (n-C18:0) | periplasm | 3.1.1.5 | - | -
Phospholipase A2 (phosphatidylethanolamine, n-C16:0) (periplasm) | H2O + Phosphatidylethanolamine (dihexadecanoyl, n-C16:0) -> 1-Acyl-sn-glycero-3-phosphoethanolamine (n-C16:0) + H+ + Hexadecanoate (n-C16:0) | periplasm | - | - | -
Lysophospholipase L1 (2-acylglycerophosphoethanolamine, n-C16:0) (periplasm) | 1-Acyl-sn-glycero-3-phosphoethanolamine (n-C16:0) + H2O -> Sn-Glycero-3-phosphoethanolamine + H+ + Hexadecanoate (n-C16:0) | periplasm | - | - | -
Phospholipase A2 (phosphatidylethanolamine, n-C18:0) (periplasm) | H2O + Phosphatidylethanolamine (dioctadecanoyl, n-C18:0) -> 1-Acyl-sn-glycero-3-phosphoethanolamine (n-C18:0) + H+ + Octadecanoate (n-C18:0) | periplasm | - | - | -
Lysophospholipase L1 (2-acylglycerophosphoethanolamine, n-C18:0) (periplasm) | 1-Acyl-sn-glycero-3-phosphoethanolamine (n-C18:0) + H2O -> Sn-Glycero-3-phosphoethanolamine + H+ + Octadecanoate (n-C18:0) | periplasm | - | - | -
Sulfite reductase | 5 H+ + 3 NADH + Sulfite -> 3 H2O + Hydrogen sulfide + 3 NAD+ | cytosol | - | - | -